LPS lipid A biosynthesis in Thalassococcus profundi

Class: Bacterial outer membrane biogenesis. Proteins placed by automatic annotation (unreviewed entries).

Member: glucosamine-1-phosphate N-acetyltransferase (EC 2.3.1.157); UDP-N-acetylglucosamine diphosphorylase (EC 2.7.7.23). Genes: glmU (DU478_16410, A0A369TIR4)
  alpha-D-glucosamine 1-phosphate + acetyl-CoA = N-acetyl-alpha-D-glucosamine 1-phosphate + CoA + H(+) [RHEA:13725]
  N-acetyl-alpha-D-glucosamine 1-phosphate + UTP + H(+) = UDP-N-acetyl-alpha-D-glucosamine + diphosphate [RHEA:13509]
Member: UDP-3-O-(3-hydroxymyristoyl)glucosamine N-acyltransferase (EC 2.3.1.191). Genes: lpxD (DU478_06550, A0A369TQ33)
  a UDP-3-O-[(3R)-3-hydroxyacyl]-alpha-D-glucosamine + a (3R)-hydroxyacyl-[ACP] = a UDP-2-N,3-O-bis[(3R)-3-hydroxyacyl]-alpha-D-glucosamine + holo-[ACP] + H(+) [RHEA:53836]
